1-deoxy-D-xylulose 5-phosphate biosynthesis in Microbacterium sorbitolivorans

Class: Metabolic intermediate biosynthesis. Proteins placed by automatic annotation (unreviewed entries).

Sub-pathway: 1-deoxy-D-xylulose 5-phosphate from D-glyceraldehyde 3-phosphate and pyruvate
Step 1 of 1: 1-deoxy-D-xylulose-5-phosphate synthase (EC 2.2.1.7). Genes: dxs (DTO57_03910, A0A367Y9U2)
  D-glyceraldehyde 3-phosphate + pyruvate + H(+) = 1-deoxy-D-xylulose 5-phosphate + CO2 [RHEA:12605]
